Organism: Dioscorea dumetorum
Source: MapMan bin assignment (PLAZA 5.0)

Genes assigned to this bin (1):
- DDU002G0395

MapMan bin: Protein biosynthesis > organelle machinery > mitochondrial ribosome > large ribosomal subunit proteome > component mtRPL20
Identifier: 17.7.1.1.19
Parent bin: Protein biosynthesis > organelle machinery > mitochondrial ribosome > large ribosomal subunit proteome
